Alternate Carbon Metabolism in Methylophaga aminisulfidivorans MP
Subsystem of EMBL GEMs Methylophaga aminisulfidivorans MP, a genome-scale metabolic model of Methylophaga aminisulfidivorans MP. It holds 49 reactions and 39 genes.
The model file names no subsystems; reactions are grouped by the subsystem or pathway that their identifiers have in BiGG, VMH, KEGG or MetaCyc, so a group may be only a fragment of its pathway.

- H+ + NADH + 2-Dehydro-D-gluconate => D-Gluconate + NAD+ in the cytosol. 2-dehydro-D-gluconate reductase (NADH), encoded by WP_007146137.1.
- 5-Dehydro-D-gluconate + H+ + NADPH <=> D-Gluconate + NADP+ in the cytosol. 5-dehydro-D-gluconate reductase (EC 1.1.1.69), encoded by WP_007144017.1.
- ATP + D-Gluconate => 6-Phospho-D-gluconate + ADP + H+ in the cytosol. Gluconokinase (EC 2.7.1.12), no gene assigned.
- H+ + NADPH + 2-Dehydro-D-gluconate => D-Gluconate + NADP+ in the cytosol. 2-dehydro-D-gluconate reductase (NADPH) (EC 1.1.1.215), encoded by WP_007146137.1.
- D-Ribulose 5-phosphate <=> D-Arabinose 5-phosphate in the cytosol. Arabinose-5-phosphate isomerase (EC 5.3.1.13), encoded by QQL60_RS10225 [WP_007146908_1].
- N-acetylmuramate 6-phosphate + H2O => N-Acetyl-D-glucosamine 6-phosphate + D-Lactate in the cytosol. N-acetylmuramate 6-phosphate hydrolase (EC 4.2.1.126), no gene assigned.
- D-Glyceraldehyde + H+ + NADH <=> Glycerol + NAD+ in the cytosol. Alcohol dehydrogenase (glycerol) (EC 1.1.1.72), no gene assigned.
- H2O + NAD+ + Phenylacetaldehyde <=> 2 H+ + NADH + Phenylacetic acid in the cytosol. Aldehyde dehydrogenase (phenylacetaldehyde, NAD) (EC 1.2.1.5), encoded by WP_007144320.1.
- Acetaldehyde + H2O + NAD+ => Acetate + 2 H+ + NADH in the cytosol. Aldehyde dehydrogenase (acetaldehyde, NAD) (EC 1.2.1.5), encoded by WP_007144320.1 or WP_007145370.1.
- Acetaldehyde + H2O + NADP+ => Acetate + 2 H+ + NADPH in the cytosol. Aldehyde dehydrogenase (acetaldehyde, NADP) (EC 1.2.1.5), encoded by WP_007145370.1.
- H2O + NADP+ + Propanal => 2 H+ + NADPH + Propionate (n-C3:0) in the cytosol. Aldehyde dehydrogenase (propanal, NADP), encoded by WP_007145370.1.
- ATP + CoA + Propionate (n-C3:0) => ADP + Phosphate + Propanoyl-CoA in the cytosol. Acetate-CoA ligase (ADP-forming) (EC 6.2.1.13), no gene assigned.
- 2-Oxobutanoate + CoA + Ferredoxin (oxidized form 4:2) <=> CO2 + H+ + Propanoyl-CoA + Ferredoxin (reduced form 4:2) in the cytosol. Pyruvate synthase, no gene assigned.
- Phosphate + Propanoyl-CoA => CoA + Propanoyl phosphate in the cytosol. Phosphate acetyltransferase (EC 2.3.1.8), no gene assigned.
- ADP + Propanoyl phosphate <=> ATP + Propionate (n-C3:0) in the cytosol. Propionate kinase (EC 2.7.2.15), encoded by WP_007145315.1 or WP_007146163.1.
- Butanal + H2O + NAD+ => Butyrate (n-C4:0) + 2 H+ + NADH in the cytosol. Aldehyde dehydrogenase (butanal, NAD), encoded by WP_007144320.1.
- D Arabinose <=> D-Ribulose in the cytosol. L-fucose isomerase (EC 5.3.1.3), encoded by WP_007145403.1.
- H2O + Cyclic diguanosine monophosphate => H+ + 5-Phosphoguanylyl(3->5)guanosine in the cytosol. 3,5-cyclic-nucleotide phosphodiesterase, encoded by WP_007144450.1 or WP_007144782.1 or WP_007145572.1 or WP_007145720.1 or WP_007145758.1 or ntrC [WP_007145773_1] or WP_007146287.1 or QQL60_RS07520 [WP_007146312_1] or WP_007146417.1 or QQL60_RS08285 [WP_007146529_1] or WP_083821491.1.
- Cytidine + H2O => Cytosine + D-Ribose in the cytosol. Cytidine hydrolase (EC 3.2.2.8), no gene assigned.
- ATP + D-Ribose => ADP + H+ + Alpha-D-Ribose 5-phosphate in the cytosol. Ribokinase (EC 2.7.1.15), encoded by WP_007146689.1.
- Alpha-D-Ribose 1-phosphate <=> Alpha-D-Ribose 5-phosphate in the cytosol. Phosphopentomutase (EC 5.4.2, 5.4.2.2, 5.4.2.7), encoded by WP_007145158.1.
- ATP + D-Fructose 1-phosphate => ADP + D-Fructose 1,6-bisphosphate + H+ in the cytosol. Fructose-1-phosphate kinase (EC 2.7.1.56), encoded by WP_007145200.1.
- Glycerol 3-phosphate + NADP+ <=> Dihydroxyacetone phosphate + H+ + NADPH in the cytosol. Glycerol-3-phosphate dehydrogenase (NADP) (EC 1.1.1.94), encoded by WP_083821421.1.
- Dihydroxyacetone phosphate + H2O => Dihydroxyacetone + Phosphate in the cytosol. Alkaline phosphatase (EC 3.1.3.2), encoded by WP_007145437.1.
- Beta D-Galactose => D-Galactose in the periplasm. Aldose-1-epimerase (EC 5.1.3.3), encoded by WP_007146229.1.
- H+ + Hydroxypyruvate + NADH => (R)-Glycerate + NAD+ in the cytosol. Hydroxypyruvate reductase (NADH) (EC 1.1.1.81), encoded by WP_007144927.1 or WP_007146137.1.
- H+ + Hydroxypyruvate + NADPH => (R)-Glycerate + NADP+ in the cytosol. Hydroxypyruvate reductase (NADPH) (EC 1.1.1.81), encoded by WP_007146137.1.
- H2O + L-Lactaldehyde + NAD+ => 2 H+ + L-Lactate + NADH in the cytosol. Lactaldehyde dehydrogenase (EC 1.2.1.22), encoded by WP_007144320.1.
- H+ + L-Lactaldehyde + NADH <=> (S)-Propane-1,2-diol + NAD+ in the cytosol. Lacaldehyde reductase (S-propane-1,2-diol forming) (EC 1.1.1.77), no gene assigned.
- 2-Methylcitrate => Cis-2-Methylaconitate + H2O in the cytosol. 2-methylcitrate dehydratase (EC 4.2.1.79), no gene assigned.
- Cis-2-Methylaconitate + H2O <=> Methylisocitrate in the cytosol. 2-methylisocitrate dehydratase (EC 4.2.1.99), encoded by WP_007144908.1.
- 2-Phosphoglycolate + H2O => Glycolate + Phosphate in the cytosol. Phosphoglycolate phosphatase (EC 3.1.3.18), encoded by WP_007144611.1 or WP_007145394.1 or QQL60_RS00075 [WP_007146058_1].
- D-Mannose 1-phosphate <=> D-Mannose 6-phosphate in the cytosol. Phosphomannomutase (EC 5.4.2.8), encoded by WP_007144573.1 or WP_007146564.1.
- H2O + D-Mannose 6-phosphate => D-Mannose + Phosphate in the cytosol. Mannose 6-phosphate phosphatase, encoded by WP_007147025.1.
- ATP + D-Mannose => ADP + H+ + D-Mannose 6-phosphate in the cytosol. Hexokinase (D-mannose:ATP) (EC 2.7.1.7), no gene assigned.
- H2O + Sucrose => D-Fructose + D-Glucose in the cytosol. Sucrose hydrolyzing enzyme (EC 3.2.1.48), no gene assigned.
- ATP + D-Fructose => ADP + D-Fructose 6-phosphate + H+ in the cytosol. Hexokinase (D-fructose:ATP) (EC 2.7.1.4), encoded by QQL60_RS03715 [WP_007145428_1].
- H2O + Alpha,alpha'-Trehalose 6-phosphate => Phosphate + Trehalose in the cytosol. Trehalose-phosphatase (EC 3.1.3.12), encoded by WP_007145315.1.
- Trehalose <=> Maltose in the cytosol. Maltose trehalose isomerase (EC 5.4.99.16), encoded by QQL60_RS03720 [WP_007145427_1].
- Maltose + Maltotriose => D-Glucose + Maltotetraose in the cytosol. Amylomaltase (maltotriose) (EC 2.4.1.25), encoded by WP_007146261.1.
- Maltose + Maltotetraose => D-Glucose + Maltopentaose in the cytosol. Amylomaltase (maltotetraose) (EC 2.4.1.25), encoded by WP_007146261.1.
- Maltose + Maltopentaose => D-Glucose + Maltohexaose in the cytosol. Amylomaltase (maltopentaose) (EC 2.4.1.25), encoded by WP_007146261.1.
- Maltose + Maltohexaose => D-Glucose + Maltoheptaose in the cytosol. Amylomaltase (maltohexaose) (EC 2.4.1.25), encoded by WP_007146261.1.
- Maltoheptaose + Phosphate <=> D-Glucose 1-phosphate + Maltohexaose in the cytosol. Maltodextrin phosphorylase (maltoheptaose) (EC 2.4.1.1), no gene assigned.
- Maltopentaose + Phosphate <=> D-Glucose 1-phosphate + Maltotetraose in the cytosol. Maltodextrin phosphorylase (maltopentaose) (EC 2.4.1.1), no gene assigned.
- Maltohexaose + Phosphate <=> D-Glucose 1-phosphate + Maltopentaose in the cytosol. Maltodextrin phosphorylase (maltohexaose) (EC 2.4.1.1), no gene assigned.
- H2O + Maltotetraose => D-Glucose + Maltotriose in the cytosol. Maltodextrin glucosidase (maltotetraose), no gene assigned.
- UDPglucose <=> UDPgalactose in the cytosol. UDPglucose 4-epimerase (EC 5.1.3.2), encoded by WP_007144608.1 or WP_007146879.1 or WP_040576162.1.
- H2O + Uridine => D-Ribose + Uracil in the cytosol. Uridine hydrolase (EC 3.2.2.3), no gene assigned.